Protein biosynthesis > ribosome biogenesis > large ribosomal subunit (LSU) > LSU proteome > component RPL31
Miscanthus sinensis, MapMan bin assignment (PLAZA 5.0)

Identifier: 17.1.2.1.32
Parent bin: Protein biosynthesis > ribosome biogenesis > large ribosomal subunit (LSU) > LSU proteome

Genes assigned to this bin (6):
Misin07G469300, Misin18G128400, Misin08G264400, Misin13G184100, Misin07G229200, Misin19G135600
